Peptidoglycan biosynthesis in Sinorhizobium glycinis

Class: Cell wall biogenesis. Proteins placed by automatic annotation (unreviewed entries).

Member: D-alanine--D-alanine ligase (EC 6.3.2.4). Genes: ddl (AU381_22745, A0A178XUE8)
  2 D-alanine + ATP = D-alanyl-D-alanine + ADP + phosphate + H(+) [RHEA:11224]
Member: UDP-N-acetylmuramate dehydrogenase (EC 1.3.1.98). Genes: murB (AU381_22740, A0A178XT22)
  UDP-N-acetyl-alpha-D-muramate + NADP(+) = UDP-N-acetyl-3-O-(1-carboxyvinyl)-alpha-D-glucosamine + NADPH + H(+) [RHEA:12248]
Member: glutamate racemase (EC 5.1.1.3). Genes: murI (AU381_15560, A0A178Y7B7)
  L-glutamate = D-glutamate [RHEA:12813]
Member: UDP-N-acetylmuramoyl-L-alanine--D-glutamate ligase (EC 6.3.2.9). Genes: murD (AU381_22720, A0A178XT54)
  UDP-N-acetyl-alpha-D-muramoyl-L-alanine + D-glutamate + ATP = UDP-N-acetyl-alpha-D-muramoyl-L-alanyl-D-glutamate + ADP + phosphate + H(+) [RHEA:16429]
Member: UDP-N-acetylglucosamine 1-carboxyvinyltransferase (EC 2.5.1.7). Genes: murA (AU381_04335, A0A178Y0N2)
  phosphoenolpyruvate + UDP-N-acetyl-alpha-D-glucosamine = UDP-N-acetyl-3-O-(1-carboxyvinyl)-alpha-D-glucosamine + phosphate [RHEA:18681]
Member: UDP-N-acetylmuramate--L-alanine ligase (EC 6.3.2.8). Genes: murC (AU381_22735, A0A178XSZ0)
  UDP-N-acetyl-alpha-D-muramate + L-alanine + ATP = UDP-N-acetyl-alpha-D-muramoyl-L-alanine + ADP + phosphate + H(+) [RHEA:23372]
Member: UDP-N-acetylmuramoyl-L-alanyl-D-glutamate--2,6-diaminopimelate ligase (EC 6.3.2.13). Genes: murE (AU381_22705, A0A178XT72)
  UDP-N-acetyl-alpha-D-muramoyl-L-alanyl-D-glutamate + meso-2,6-diaminopimelate + ATP = UDP-N-acetyl-alpha-D-muramoyl-L-alanyl-gamma-D-glutamyl-meso-2,6-diaminopimelate + ADP + phosphate + H(+) [RHEA:23676]
Member: peptidoglycan glycosyltransferase (EC 2.4.99.28). Genes: mtgA (AU381_07410, A0A178XUG9), AU381_11230 (A0A178XY34), AU381_00365 (A0A178XYL8), AU381_02170 (A0A178XZI0), AU381_06300 (A0A178Y1K3), AU381_04355 (A0A178Y295)
  [GlcNAc-(1->4)-Mur2Ac(oyl-L-Ala-gamma-D-Glu-L-Lys-D-Ala-D-Ala)](n)-di-trans,octa-cis-undecaprenyl diphosphate + beta-D-GlcNAc-(1->4)-Mur2Ac(oyl-L-Ala-gamma-D-Glu-L-Lys-D-Ala-D-Ala)-di-trans,octa-cis-undecaprenyl diphosphate = [GlcNAc-(1->4)-Mur2Ac(oyl-L-Ala-gamma-D-Glu-L-Lys-D-Ala-D-Ala)](n+1)-di-trans,octa-cis-undecaprenyl diphosphate + di-trans,octa-cis-undecaprenyl diphosphate + H(+) [RHEA:23708]
Member: UDP-N-acetylmuramoyl-tripeptide--D-alanyl-D-alanine ligase (EC 6.3.2.10). Genes: murF (AU381_22710, A0A178XV49)
  D-alanyl-D-alanine + UDP-N-acetyl-alpha-D-muramoyl-L-alanyl-gamma-D-glutamyl-meso-2,6-diaminopimelate + ATP = UDP-N-acetyl-alpha-D-muramoyl-L-alanyl-gamma-D-glutamyl-meso-2,6-diaminopimeloyl-D-alanyl-D-alanine + ADP + phosphate + H(+) [RHEA:28374]
Member: phospho-N-acetylmuramoyl-pentapeptide-transferase (EC 2.7.8.13). Genes: mraY (AU381_22715, A0A178XT81)
  UDP-N-acetyl-alpha-D-muramoyl-L-alanyl-gamma-D-glutamyl-meso-2,6-diaminopimeloyl-D-alanyl-D-alanine + di-trans,octa-cis-undecaprenyl phosphate = di-trans,octa-cis-undecaprenyl diphospho-N-acetyl-alpha-D-muramoyl-L-alanyl-D-glutamyl-meso-2,6-diaminopimeloyl-D-alanyl-D-alanine + UMP [RHEA:28386]
Member: undecaprenyldiphospho-muramoylpentapeptide beta-N-acetylglucosaminyltransferase (EC 2.4.1.227). Genes: murG (AU381_22730, A0A178XSY3)
  di-trans,octa-cis-undecaprenyl diphospho-N-acetyl-alpha-D-muramoyl-L-alanyl-D-glutamyl-meso-2,6-diaminopimeloyl-D-alanyl-D-alanine + UDP-N-acetyl-alpha-D-glucosamine = di-trans,octa-cis-undecaprenyl diphospho-[N-acetyl-alpha-D-glucosaminyl-(1->4)]-N-acetyl-alpha-D-muramoyl-L-alanyl-D-glutamyl-meso-2,6-diaminopimeloyl-D-alanyl-D-alanine + UDP + H(+) [RHEA:31227]
Other members. Genes: AU381_25815 (A0A178XIU1), AU381_12915 (A0A178XS93), AU381_22575 (A0A178XSV5), AU381_06770 (A0A178XUG8), AU381_11265 (A0A178XY51), AU381_01595 (A0A178XZ80), AU381_02740 (A0A178XZU6), AU381_00570 (A0A178Y021), AU381_03345 (A0A178Y055), AU381_01005 (A0A178Y0A2), AU381_03350 (A0A178Y0D7), murJ (AU381_05135, A0A178Y125), AU381_02435 (A0A178Y2K2), AU381_15015 (A0A178Y4L7), AU381_15860 (A0A178Y501), AU381_15065 (A0A178Y529), AU381_08695 (A0A178Y8D5)
